Organism: Chenopodium quinoa
Source: MapMan bin assignment (PLAZA 5.0)

Phosphoribosyldiphosphate 5-amidotransferase (2):
- LOC110710148 (amidophosphoribosyltransferase, chloroplastic-like)
- LOC110683714 (amidophosphoribosyltransferase, chloroplastic-like)

Adenylosuccinate synthase (1):
LOC110707243

Glycinamide synthetase (2):
LOC110688355 LOC110683365

Glycinamide transformylase (2):
AUR62034770 LOC110684002

Formylglycinamidine synthase (5):
AUR62009267, AUR62009268, AUR62042439, LOC110697828, LOC110717558

Aminoimidazole synthase (2):
- AUR62010120
- LOC110740009 (phosphoribosylformylglycinamidine cyclo-ligase, chloroplastic-like)

Aminoimidazole carboxylase (3):
- LOC110712887 (phosphoribosylaminoimidazole carboxylase, chloroplastic-like)
- AUR62027480
- AUR62033001

N-succinyl 5-aminoimidazole-4-carboxamide synthase (2):
- LOC110709704 (phosphoribosylaminoimidazole-succinocarboxamide synthase, chloroplastic-like)
- LOC110706659 (phosphoribosylaminoimidazole-succinocarboxamide synthase, chloroplastic-like)

Adenylosuccinate lyase (2):
LOC110687782, LOC110703426

Bifunctional 5-aminoimidazole-4-carboxamide transformylase and IMP cyclohydrolase (3):
- AUR62015011
- AUR62022320
- LOC110682811 (bifunctional purine biosynthesis protein PurH-like)

MapMan bin: Nucleotide metabolism > purines > ribonucleotide (RN) anabolism
Identifier: 6.1.1
Parent bin: Nucleotide metabolism > purines
Child terms with annotated genes: Nucleotide metabolism > purines > ribonucleotide (RN) anabolism > phosphoribosyldiphosphate 5-amidotransferase (2); Nucleotide metabolism > purines > ribonucleotide (RN) anabolism > adenylosuccinate synthase (1); Nucleotide metabolism > purines > ribonucleotide (RN) anabolism > glycinamide RN synthetase (GARS) (2); Nucleotide metabolism > purines > ribonucleotide (RN) anabolism > glycinamide RN transformylase (2); Nucleotide metabolism > purines > ribonucleotide (RN) anabolism > formylglycinamidine RN synthase (5); Nucleotide metabolism > purines > ribonucleotide (RN) anabolism > aminoimidazole RN synthase (2); Nucleotide metabolism > purines > ribonucleotide (RN) anabolism > aminoimidazole RN carboxylase (3); Nucleotide metabolism > purines > ribonucleotide (RN) anabolism > N-succinyl 5-aminoimidazole-4-carboxamide RN synthase (2); Nucleotide metabolism > purines > ribonucleotide (RN) anabolism > adenylosuccinate lyase (2); Nucleotide metabolism > purines > ribonucleotide (RN) anabolism > bifunctional 5-aminoimidazole-4-carboxamide RN transformylase and IMP cyclohydrolase (3)
